Transport in Thermotoga caldifontis AZM44c09
Subsystem of EMBL GEMs Thermotoga caldifontis AZM44c09, a genome-scale metabolic model of Thermotoga caldifontis AZM44c09. It holds 57 reactions and 60 genes.
The model file names no subsystems; reactions are grouped by the subsystem or pathway that their identifiers have in BiGG, VMH, KEGG or MetaCyc, so a group may be only a fragment of its pathway.

reaction | equation | compartment | EC | gene rule | PMID
2 Phosphoglycolate transport inout via proton symport | H+ [extracellular space] + 2-Phosphoglycolate [extracellular space] <=> 2-Phosphoglycolate [cytosol] + H+ [cytosol] | several | - | - | -
L arabinitol transport via passive diffusion | L Arabinitol [extracellular space] <=> L Arabinitol [cytosol] | several | - | - | -
4 aminobenzoate extracellular to cytosol | 4-Aminobenzoate [extracellular space] <=> 4-Aminobenzoate [cytosol] | several | - | - | -
L-alanine transport via ABC system | ATP [cytosol] + H2O [cytosol] + L-Alanine [extracellular space] => ADP [cytosol] + L-Alanine [cytosol] + H+ [cytosol] + Phosphate [cytosol] | several | - | WP_041077043.1 and WP_041077045.1 and WP_041077047.1 and WP_041077049.1 and WP_082021649.1 | -
L-arabinose transport via proton symport | L-Arabinose [extracellular space] + H+ [extracellular space] <=> L-Arabinose [cytosol] + H+ [cytosol] | several | - | WP_041077124.1 | -
L aspartate reversible transport via proton symport | L-Aspartate [extracellular space] + H+ [extracellular space] <=> L-Aspartate [cytosol] + H+ [cytosol] | several | - | WP_041075992.1 | -
Calcium efflux  via ABC system | ATP [cytosol] + Calcium [cytosol] + H2O [cytosol] => ADP [cytosol] + H+ [cytosol] + Phosphate [cytosol] + Calcium [extracellular space] | several | 3.6.3, 3.6.3.8 | WP_041076368.1 | -
Cadmium transport out via ABC system | ATP [cytosol] + Cadmium [cytosol] + H2O [cytosol] => ADP [cytosol] + H+ [cytosol] + Phosphate [cytosol] + Cadmium [extracellular space] | several | 3.6.3.46 | WP_052463539.1 | -
Cellobiose transport via ATP transporter | ATP [cytosol] + H2O [cytosol] + Cellobiose [extracellular space] => ADP [cytosol] + H+ [cytosol] + Phosphate [cytosol] + Cellobiose [cytosol] | several | - | WP_041075850.1 and WP_041075852.1 and WP_041075854.1 and WP_041075856.1 and WP_041075858.1 | -
Copper export via ATPase | ATP [cytosol] + Cu2+ [cytosol] + H2O [cytosol] => ADP [cytosol] + H+ [cytosol] + Phosphate [cytosol] + Cu2+ [extracellular space] | several | 3.6.3.4 | WP_041077832.1 | -
L cystine transport via ABC system | ATP [cytosol] + H2O [cytosol] + L-Cystathionine [extracellular space] => ADP [cytosol] + L-Cystathionine [cytosol] + H+ [cytosol] + Phosphate [cytosol] | several | - | - | -
Dodecanoate transport via proton symport | Dodecanoate (n-C12:0) [periplasm] + H+ [periplasm] => Dodecanoate (n-C12:0) [cytosol] + H+ [cytosol] | several | - | - | -
Dihydroxyacetone transport via facilitated diffusion | Dihydroxyacetone [extracellular space] <=> Dihydroxyacetone [cytosol] | several | - | - | -
Iron (II) transport via ABC system | ATP [cytosol] + H2O [cytosol] + Fe2+ [extracellular space] => ADP [cytosol] + Fe2+ [cytosol] + H+ [cytosol] + Phosphate [cytosol] | several | - | WP_041076129.1 or WP_041076646.1 | -
Iron (III) transport via ABC system | ATP [cytosol] + H2O [cytosol] + Fe3+ [extracellular space] => ADP [cytosol] + Fe3+ [cytosol] + H+ [cytosol] + Phosphate [cytosol] | several | 3.6.3.30 | WP_041077616.1 and WP_041077617.1 and WP_082021682.1 | -
Formate transport in via proton symport | Formate [extracellular space] + H+ [extracellular space] => Formate [cytosol] + H+ [cytosol] | several | - | WP_041075433.1 | -
D-fructose transport via PEP:Pyr PTS | Phosphoenolpyruvate [cytosol] + D-Fructose [extracellular space] => D-Fructose 1-phosphate [cytosol] + Pyruvate [cytosol] | several | - | - | -
D-galactose transport via ABC system | ATP [cytosol] + H2O [cytosol] + D-Galactose [extracellular space] => ADP [cytosol] + D-Galactose [cytosol] + H+ [cytosol] + Phosphate [cytosol] | several | 3.6.3.17 | WP_041076277.1 and WP_041076279.1 and WP_082021632.1 | -
Galactitol transport via PEP:Pyr PTS | Phosphoenolpyruvate [cytosol] + Galactitol [extracellular space] => Galactitol 1-phosphate [cytosol] + Pyruvate [cytosol] | several | - | - | -
D-glucose transport via ABC system | ATP [cytosol] + H2O [cytosol] + D-Glucose [extracellular space] => ADP [cytosol] + D-Glucose [cytosol] + H+ [cytosol] + Phosphate [cytosol] | several | 3.6.3.17 | WP_041076277.1 and WP_041076279.1 and WP_082021632.1 | -
Glucan transport via ATP transporter | ATP [cytosol] + H2O [cytosol] + Beta-1,3/1,4-glucan (Barley, n=6, Glc beta1->3,4 Glc) [extracellular space] => ADP [cytosol] + H+ [cytosol] + Phosphate [cytosol] + Beta-1,3/1,4-glucan (Barley, n=6, Glc beta1->3,4 Glc) [cytosol] | several | - | - | -
Glucan transport via ATP transporter | ATP [cytosol] + H2O [cytosol] + Beta-1,3/1,4-glucan (Barley, n=4, Glc beta1->3,4 Glc) [extracellular space] => ADP [cytosol] + H+ [cytosol] + Phosphate [cytosol] + Beta-1,3/1,4-glucan (Barley, n=4, Glc beta1->3,4 Glc) [cytosol] | several | - | - | -
L glutamate transport via proton symport  reversible | L-Glutamate [extracellular space] + H+ [extracellular space] <=> L-Glutamate [cytosol] + H+ [cytosol] | several | - | WP_041075992.1 | -
Na+/glutamate symport | L-Glutamate [extracellular space] + Sodium [extracellular space] => L-Glutamate [cytosol] + Sodium [cytosol] | several | - | WP_041075992.1 | -
Glycine betaine transport via proton symport, reversible | Glycine betaine [extracellular space] + H+ [extracellular space] <=> Glycine betaine [cytosol] + H+ [cytosol] | several | - | - | -
Sn-Glycerol 3-phosphate transport via ABC system | ATP [cytosol] + H2O [cytosol] + Glycerol 3-phosphate [extracellular space] => ADP [cytosol] + Glycerol 3-phosphate [cytosol] + H+ [cytosol] + Phosphate [cytosol] | several | 3.6.3.20 | WP_041075958.1 and WP_041076005.1 and WP_041077006.1 | -
Bicarbonate transport via ABC | ATP [cytosol] + H2O [cytosol] + Bicarbonate [extracellular space] => ADP [cytosol] + H+ [cytosol] + Bicarbonate [cytosol] + Phosphate [cytosol] | several | - | WP_041076445.1 and WP_041076447.1 and WP_041076449.1 | -
Hexadecanoate transport via proton symport | H+ [periplasm] + Hexadecanoate (n-C16:0) [periplasm] => H+ [cytosol] + Hexadecanoate (n-C16:0) [cytosol] | several | - | - | -
L-isoleucine transport via ABC system | ATP [cytosol] + H2O [cytosol] + L-Isoleucine [extracellular space] => ADP [cytosol] + H+ [cytosol] + L-Isoleucine [cytosol] + Phosphate [cytosol] | several | - | WP_041077043.1 and WP_041077045.1 and WP_041077047.1 and WP_041077049.1 and WP_082021649.1 | -
Inositol transport in via ABC transport | ATP [cytosol] + H2O [cytosol] + Myo-Inositol [extracellular space] => ADP [cytosol] + H+ [cytosol] + Myo-Inositol [cytosol] + Phosphate [cytosol] | several | - | WP_041075832.1 and WP_041075834.1 and WP_041078298.1 and WP_082021620.1 | -
Inositol transport in via proton symport | H+ [extracellular space] + Myo-Inositol [extracellular space] <=> H+ [cytosol] + Myo-Inositol [cytosol] | several | - | - | -
Potassium transport via uniport (facilitated diffusion) | Potassium [extracellular space] => Potassium [cytosol] | several | - | WP_041077283.1 and WP_041077284.1 | -
L-leucine transport via ABC system | ATP [cytosol] + H2O [cytosol] + L-Leucine [extracellular space] => ADP [cytosol] + H+ [cytosol] + L-Leucine [cytosol] + Phosphate [cytosol] | several | - | WP_041077043.1 and WP_041077045.1 and WP_041077047.1 and WP_041077049.1 and WP_082021649.1 | -
Laminoribiose transport via ABC-transporter | ATP [cytosol] + H2O [cytosol] + Laminaribiose [extracellular space] => ADP [cytosol] + H+ [cytosol] + Phosphate [cytosol] + Laminaribiose [cytosol] | several | - | (WP_041076277.1 and WP_041076279.1 and WP_082021632.1) or (WP_041075850.1 and WP_041075852.1 and WP_041075854.1 and WP_041075856.1 and WP_041075858.1) | -
Malate HNa lactate antiporter | L-Lactate [cytosol] + Sodium [cytosol] + 2 H+ [extracellular space] + L-Malate [extracellular space] => 2 H+ [cytosol] + L-Malate [cytosol] + L-Lactate [extracellular space] + Sodium [extracellular space] | several | - | WP_041076043.1 | -
Maltose transport via ABC system | ATP [cytosol] + H2O [cytosol] + Maltose [extracellular space] => ADP [cytosol] + H+ [cytosol] + Maltose [cytosol] + Phosphate [cytosol] | several | 3.6.3.19 | WP_041076277.1 and WP_041076279.1 and WP_082021632.1 | -
MALTHPabc | ATP [cytosol] + H2O [cytosol] + Maltoheptaose [extracellular space] => ADP [cytosol] + H+ [cytosol] + Maltoheptaose [cytosol] + Phosphate [cytosol] | several | - | - | -
Maltotriose transport via ABC system | ATP [cytosol] + H2O [cytosol] + Maltotriose [extracellular space] => ADP [cytosol] + H+ [cytosol] + Maltotriose [cytosol] + Phosphate [cytosol] | several | 3.6.3 | WP_041076277.1 and WP_041076279.1 and WP_082021632.1 | -
Melibiose transport via ABC system (import) | ATP [cytosol] + H2O [cytosol] + Melibiose [extracellular space] => ADP [cytosol] + H+ [cytosol] + Melibiose [cytosol] + Phosphate [cytosol] | several | - | WP_041076277.1 and WP_041076279.1 and WP_082021632.1 | -
Magnesium transport in/out via permease (no H+) | Magnesium [extracellular space] => Magnesium [cytosol] | several | - | WP_041077477.1 or WP_041077784.1 | -
Molybdate transport via ABC system | ATP [cytosol] + H2O [cytosol] + Molybdate [extracellular space] => ADP [cytosol] + H+ [cytosol] + Molybdate [cytosol] + Phosphate [cytosol] | several | 3.6.3.29 | - | -
Nitrite transport in via proton symport, reversible | H+ [extracellular space] + Nitrite [extracellular space] <=> H+ [cytosol] + Nitrite [cytosol] | several | - | - | -
Pdima translocase | Phthiocerol dimycocerosate A (Mtb) [cytosol] => Phthiocerol dimycocerosate A (Mtb) [extracellular space] | several | - | - | -
L phenylalanine reversible transport via proton symport | H+ [extracellular space] + L-Phenylalanine [extracellular space] <=> H+ [cytosol] + L-Phenylalanine [cytosol] | several | - | - | -
Phosphate transport via ABC system | ATP [cytosol] + H2O [cytosol] + Phosphate [extracellular space] => ADP [cytosol] + H+ [cytosol] + 2 Phosphate [cytosol] | several | 3.6.3.27 | WP_041077259.1 and WP_041077261.1 and WP_052463525.1 and WP_082021662.1 | -
Inorganic diphosphatase (sodium translocation) | H2O [cytosol] + Sodium [cytosol] + Diphosphate [cytosol] => H+ [cytosol] + 2 Phosphate [cytosol] + Sodium [extracellular space] | several | - | WP_041078067.1 | -
Riboflavin transport in via proton symport | H+ [extracellular space] + Riboflavin [extracellular space] => H+ [cytosol] + Riboflavin [cytosol] | several | - | - | -
Sulfur diffusion | Sulfur [extracellular space] <=> Sulfur [cytosol] | several | - | none (spontaneous) | -
Tetradecanoate transport via proton symport | H+ [periplasm] + Tetradecanoate (n-C14:0) [periplasm] => H+ [cytosol] + Tetradecanoate (n-C14:0) [cytosol] | several | - | - | -
L tyrosine reversible transport via proton symport | H+ [extracellular space] + L-Tyrosine [extracellular space] <=> H+ [cytosol] + L-Tyrosine [cytosol] | several | - | - | -
L-valine transport via ABC system | ATP [cytosol] + H2O [cytosol] + L-Valine [extracellular space] => ADP [cytosol] + H+ [cytosol] + Phosphate [cytosol] + L-Valine [cytosol] | several | - | WP_041077043.1 and WP_041077045.1 and WP_041077047.1 and WP_041077049.1 and WP_082021649.1 | -
Xylotriose ABC transport | ATP [cytosol] + H2O [cytosol] + Xylotriose [extracellular space] => ADP [cytosol] + H+ [cytosol] + Phosphate [cytosol] + Xylotriose [cytosol] | several | - | WP_041077399.1 and WP_041077400.1 and WP_041077401.1 and WP_041077402.1 and WP_041078599.1 | -
D-xylose transport via ABC system | ATP [cytosol] + H2O [cytosol] + D-Xylose [extracellular space] => ADP [cytosol] + H+ [cytosol] + Phosphate [cytosol] + D-Xylose [cytosol] | several | - | (WP_041076336.1 and WP_041077372.1 and WP_082021719.1) or (WP_041077390.1 and WP_041077391.1 and WP_041077392.1 and WP_041077393.1 and WP_041077394.1) or (WP_041077399.1 and WP_041077400.1 and WP_041077401.1 and WP_041077402.1 and WP_041078599.1) | -
Oligo-xylan ABC transport | ATP [cytosol] + H2O [cytosol] + Xylan (4 backbone units, 1 glcur side chain) [extracellular space] => ADP [cytosol] + H+ [cytosol] + Phosphate [cytosol] + Xylan (4 backbone units, 1 glcur side chain) [cytosol] | several | - | (WP_041077390.1 and WP_041077391.1 and WP_041077392.1 and WP_041077393.1 and WP_041077394.1) or (WP_041077399.1 and WP_041077400.1 and WP_041077401.1 and WP_041077402.1 and WP_041078599.1) | -
Xylobiose ABC transport | ATP [cytosol] + H2O [cytosol] + Xylobiose [extracellular space] => ADP [cytosol] + H+ [cytosol] + Phosphate [cytosol] + Xylobiose [cytosol] | several | - | WP_041077399.1 and WP_041077400.1 and WP_041077401.1 and WP_041077402.1 and WP_041078599.1 | -
Cobalt transport via ABC system | ATP [cytosol] + H2O [cytosol] + Co2+ [extracellular space] => ADP [cytosol] + Co2+ [cytosol] + H+ [cytosol] + Phosphate [cytosol] | several | - | WP_082021641.1 and WP_082021685.1 and WP_082021686.1 | -
Cobalt (Co+2) transport via diffusion (extracellular to cytoplasm) | Co2+ [cytosol] <=> Co2+ [extracellular space] | several | - | - | -

Genes: WP_041077043.1, WP_041077045.1, WP_041077047.1, WP_041077049.1, WP_082021649.1, WP_041077124.1, WP_041075992.1, WP_041076368.1, WP_052463539.1, WP_041075850.1, WP_041075852.1, WP_041075854.1, WP_041075856.1, WP_041075858.1, WP_082021641.1, WP_082021685.1, WP_082021686.1, WP_041077832.1, WP_041076129.1, WP_041076646.1, WP_041077616.1, WP_041077617.1, WP_082021682.1, WP_041075433.1, WP_041076277.1, WP_041076279.1, WP_082021632.1, WP_041075958.1, WP_041076005.1, WP_041077006.1, WP_041076445.1, WP_041076447.1, WP_041076449.1, WP_041075832.1, WP_041075834.1, WP_041078298.1, WP_082021620.1, WP_041077283.1, WP_041077284.1, WP_041076043.1, WP_041077477.1, WP_041077784.1, WP_041077259.1, WP_041077261.1, WP_052463525.1, WP_082021662.1, WP_041078067.1, WP_041077399.1, WP_041077400.1, WP_041077401.1, WP_041077402.1, WP_041078599.1, WP_041076336.1, WP_041077372.1, WP_082021719.1, WP_041077390.1, WP_041077391.1, WP_041077392.1, WP_041077393.1, WP_041077394.1